Aromatic amino acid biosynthesis in Moorena producens PAL-8-15-08-1

Genome GCF_001767235.1 (Cyanobacteriota); 17 of 23 orthologous groups present.

- AroGA, 3-deoxy-D-arabino-heptulosonate 7-phosphate (DAHP) synthase (COG2876; EC 2.5.1.54): BJP34_RS12130 (WP_070392563.1, 365 aa), BJP34_RS21035 (WP_070394029.1, 302 aa), BJP34_RS31775 (WP_070395793.1, 354 aa)
  D-erythrose 4-phosphate + phosphoenolpyruvate + H2O = 7-phospho-2-dehydro-3-deoxy-D-arabino-heptonate + phosphate
- AroB, 3-dehydroquinate synthetase (COG0337; EC 4.2.3.4): BJP34_RS17240 (WP_070393408.1, 443 aa), BJP34_RS27655 (WP_070395118.1, 374 aa)
  7-phospho-2-dehydro-3-deoxy-D-arabino-heptonate = 3-dehydroquinate + phosphate
- AroQ, 3-dehydroquinate dehydratase (COG0757; EC 4.2.1.10): BJP34_RS33845 (WP_070396123.1, 156 aa)
  3-dehydroquinate = 3-dehydroshikimate + H2O
- AroE, Shikimate 5-dehydrogenase (COG0169; EC 1.1.1.25): BJP34_RS32055 (WP_070395831.1, 291 aa)
  shikimate + NADP(+) = 3-dehydroshikimate + NADPH + H(+)
- AroK, Shikimate kinase (COG0703; EC 2.7.1.71): BJP34_RS20330 (WP_070393916.1, 182 aa)
  shikimate + ATP = 3-phosphoshikimate + ADP + H(+)
- AroA, 5-enolpyruvylshikimate-3-phosphate synthase (COG0128; EC 2.5.1.19): BJP34_RS12265 (WP_149031404.1, 450 aa)
  3-phosphoshikimate + phosphoenolpyruvate = 5-O-(1-carboxyvinyl)-3-phosphoshikimate + phosphate
- AroC, Chorismate synthase (COG0082; EC 4.2.3.5): BJP34_RS32020 (WP_070395829.1, 364 aa)
  5-O-(1-carboxyvinyl)-3-phosphoshikimate = chorismate + phosphate
- AroH, Chorismate mutase AroH (COG4401; EC 5.4.99.5): BJP34_RS02135 (WP_070390912.1, 128 aa)
  chorismate = prephenate
- PheA2, Prephenate dehydratase (COG0077; EC 4.2.1.51): BJP34_RS16215 (WP_070393234.1, 198 aa), BJP34_RS31185 (WP_070395694.1, 286 aa)
  prephenate + H(+) = 3-phenylpyruvate + CO2 + H2O
- TyrA, Prephenate dehydrogenase (COG0287; EC 1.3.1.12): BJP34_RS16235 (WP_070393238.1, 279 aa)
  prephenate + NAD(+) = 3-(4-hydroxyphenyl)pyruvate + CO2 + NADH
- TrpE, Anthranilate/para-aminobenzoate synthases component I (COG0147): BJP34_RS01895 (WP_070390872.1, 490 aa), BJP34_RS16990 (WP_070393366.1, 510 aa)
- PabA, Anthranilate/para-aminobenzoate synthase component II (glutamine amidotransferase) (COG0512): BJP34_RS10055 (WP_070392230.1, 205 aa)
- TrpD, Anthranilate phosphoribosyltransferase glycosyltransferase domain (COG0547; EC 2.4.2.18): BJP34_RS09095 (WP_070392073.1, 346 aa), BJP34_RS17170 (WP_070393398.1, 369 aa)
  N-(5-phospho-beta-D-ribosyl)anthranilate + diphosphate = 5-phospho-alpha-D-ribose 1-diphosphate + anthranilate
- TrpF, Phosphoribosylanthranilate isomerase (COG0135; EC 5.3.1.24): BJP34_RS10630 (WP_070392319.1, 210 aa)
  N-(5-phospho-beta-D-ribosyl)anthranilate = 1-(2-carboxyphenylamino)-1-deoxy-D-ribulose 5-phosphate
- TrpC, Indole-3-glycerol phosphate synthase (COG0134; EC 4.1.1.48): BJP34_RS20945 (WP_070394015.1, 295 aa)
  1-(2-carboxyphenylamino)-1-deoxy-D-ribulose 5-phosphate + H(+) = (1S,2R)-1-C-(indol-3-yl)glycerol 3-phosphate + CO2 + H2O
- TrpA, Tryptophan synthase alpha chain (COG0159; EC 4.2.1.20): BJP34_RS09960 (WP_070392213.1, 265 aa)
  (1S,2R)-1-C-(indol-3-yl)glycerol 3-phosphate + L-serine = D-glyceraldehyde 3-phosphate + L-tryptophan + H2O
- TrpB, Tryptophan synthase beta chain (COG0133; EC 4.2.1.20): BJP34_RS17690 (WP_193431335.1, 421 aa)
  (1S,2R)-1-C-(indol-3-yl)glycerol 3-phosphate + L-serine = D-glyceraldehyde 3-phosphate + L-tryptophan + H2O
Not found in this genome: AroG1 (COG0722), AroG2 (COG3200), AroD (COG0710), AroK2 (COG1685), PheA (COG1605), TrpB2 (COG1350)
